Organism: Leptospira fainei serovar Hurstbridge str. BUT 6. Proteins placed by automatic annotation (unreviewed entries).

Sub-pathway: N(2)-acetyl-L-ornithine from L-glutamate
Step 1 of 4: amino-acid N-acetyltransferase (EC 2.3.1.1); glutamate N-acetyltransferase (EC 2.3.1.35). Genes: argJ (LEP1GSC058_3188, S3UUB0)
  L-glutamate + acetyl-CoA = N-acetyl-L-glutamate + CoA + H(+) [RHEA:24292]
  N(2)-acetyl-L-ornithine + L-glutamate = N-acetyl-L-glutamate + L-ornithine [RHEA:15349]
Step 2 of 4: acetylglutamate kinase (EC 2.7.2.8). Genes: argB (LEP1GSC058_1033, S3VWK0)
  N-acetyl-L-glutamate + ATP = N-acetyl-L-glutamyl 5-phosphate + ADP [RHEA:14629]
Step 3 of 4: N-acetyl-gamma-glutamyl-phosphate reductase (EC 1.2.1.38). Genes: argC (LEP1GSC058_2290, S3V3N5)
  N-acetyl-L-glutamate 5-semialdehyde + phosphate + NADP(+) = N-acetyl-L-glutamyl 5-phosphate + NADPH + H(+) [RHEA:21588]

Sub-pathway: carbamoyl phosphate from bicarbonate
Step 1 of 1: carbamoyl-phosphate synthase (glutamine-hydrolyzing) (EC 6.3.5.5). Genes: carA (LEP1GSC058_1291, S3W8J9)
  hydrogencarbonate + L-glutamine + 2 ATP + H2O = carbamoyl phosphate + L-glutamate + 2 ADP + phosphate + 2 H(+) [RHEA:18633]
  L-glutamine + H2O = L-glutamate + NH4(+) [RHEA:15889]
Step 1 of 1: carbamoyl-phosphate synthase (glutamine-hydrolyzing) (EC 6.3.5.5); carbamoyl-phosphate synthase (ammonia) (EC 6.3.4.16). Genes: carB (LEP1GSC058_2397, S3UWG9)
  hydrogencarbonate + L-glutamine + 2 ATP + H2O = carbamoyl phosphate + L-glutamate + 2 ADP + phosphate + 2 H(+) [RHEA:18633]
  hydrogencarbonate + NH4(+) + 2 ATP = carbamoyl phosphate + 2 ADP + phosphate + 2 H(+) [RHEA:18029]

Sub-pathway: L-arginine from L-ornithine and carbamoyl phosphate
Step 2 of 3: argininosuccinate synthase (EC 6.3.4.5). Genes: argG (LEP1GSC058_3556, S3UV17)
  L-citrulline + L-aspartate + ATP = 2-(N(omega)-L-arginino)succinate + AMP + diphosphate + H(+) [RHEA:10932]
Step 3 of 3: argininosuccinate lyase (EC 4.3.2.1). Genes: argH (LEP1GSC058_2195, S3UYT0)
  2-(N(omega)-L-arginino)succinate = fumarate + L-arginine [RHEA:24020]

Not placed at a step:
Other members. Genes: LEP1GSC058_1847 (S3W3F5)

Pathway: L-arginine biosynthesis (amino-acid biosynthesis) in Leptospira fainei serovar Hurstbridge str. BUT 6.
